Biosynthesis of enediyne antibiotics - Streptomyces harbinensis
KEGG pathway shar01059
Organism: Streptomyces harbinensis (Prokaryotes > Bacteria > Actinomycetota > Streptomyces)
The steps and any description are KEGG's general ones. This genome's genes are matched to them by orthology.
Only part of this genome's gene assignments is listed here.
Class: Metabolism > Metabolism of terpenoids and polyketides

Enediyne natural products are potent antitumor antibiotics produced by a variety of Actinomycetes. Enediyne has a unique structure consisting of three building blocks: aromatic, sugar and enediyne core. The enediyne core contains two acetylenic groups conjugated to a double bond in a 9- or 10-membered ring, and it is synthesized by an iterative type I polyketide synthase and other tailoring proteins. The 10-membered enediyne such as calicheamicin also contains an allylic trisulfide group, which acts as a trigger for diradical formation. This diagram shows the biosynthesis of C-1027, maduropeptin, neocarzinostatin, kedarcidin and calicheamicin. Some aromatic moieties are synthesized via iterative type I polyketide synthases, and others are derived from chorismate and aromatic amino acids such as tyrosine and azatyrosine. Finally, the aromatic and sugar building blocks are attached to the enediyne core by acyltransferases, condensation enzymes and glucosyltransferases.

Reactions
- 2-Hydroxy-5-methyl-1-naphthoate => 2,7-Dihydroxy-5-methyl-1-naphthoate. 2-Hydroxy-5-methyl-1-naphthoate + 2 Reduced ferredoxin + 2 H+ + Oxygen <=> 2,7-Dihydroxy-5-methyl-1-naphthoate + 2 Oxidized ferredoxin + H2O (R10796, EC 1.14.15.31). Catalysed by 2-hydroxy-5-methyl-1-naphthoate 7-hydroxylase: HUT13_16700.
